Gut microbiome atlas model msp_0035: Pantothenate and CoA biosynthesis
Organism: Bacteroides dorei (metagenomic species pangenome msp_0035)
14 reactions.
The model file names no subsystems; reactions are grouped by the subsystem or pathway that their identifiers have in BiGG, VMH, KEGG or MetaCyc, so a group may be only a fragment of its pathway.

1. 2-Acetolactate pyruvate-lyase (carboxylating), EC 2.2.1.6, 4.1.3.18
   2 Pyruvate + H+ -> CO2 + ALCTT  (cytosol)

2. 2,3-Dihydroxy-3-methylbutanoate:NADP+ oxidoreductase (isomerizing), EC 1.1.1.86
   NADPH + H+ + ALCTT -> NADP + 2,3-Dihydroxy-isovalerate  (cytosol)

3. 2,3-Dihydroxy-3-methylbutanoate hydro-lyase, EC 4.2.1.9
   2,3-Dihydroxy-isovalerate -> H2O + 3-Methyl-2-oxobutanoate  (cytosol)

4. 5,10-Methylenetetrahydrofolate:3-methyl-2-oxobutanoate, EC 2.1.2.11
   H2O + 3-Methyl-2-oxobutanoate + 5-10-Methylenetetrahydrofolate <-> Tetrahydrofolate + 2-Dehydropantoate  (cytosol)

5. (R)-Pantoate:NADP+ 2-oxidoreductase, EC 1.1.1.169
   NADPH + H+ + 2-Dehydropantoate -> NADP + Pantoate  (cytosol)

6. ATP:pantothenate 4'-phosphotransferase, EC 2.7.1.33, 2.7.1.34
   ATP + Pantetheine -> ADP + Phosphopantetheine  (cytosol)

7. ATP:pantetheine-4'-phosphate adenylyltransferase, EC 2.7.7.3
   ATP + Phosphopantetheine <-> PPi + Dephospho-CoA  (cytosol)

8. ATP:dephospho-CoA 3'-phosphotransferase, EC 2.7.1.24
   ATP + Dephospho-CoA -> ADP + CoA  (cytosol)

9. Dephospho-CoA nucleotidohydrolase, EC 3.6.1.9
   H2O + Dephospho-CoA -> AMP + Phosphopantetheine  (cytosol)

10. ATP:pantothenate 4'-phosphotransferase, EC 2.7.1.33
   ATP + N-Pantothenoylcysteine <-> ADP + (R)-4'-Phosphopantothenoyl-L-cysteine  (cytosol)

11. N-[(R)-4'-Phosphopantothenoyl]-L-cysteine carboxy-lyase, EC 4.1.1.36
   H+ + (R)-4'-Phosphopantothenoyl-L-cysteine -> CO2 + Phosphopantetheine  (cytosol)

12. CoA:apo-[acyl-carrier-protein] pantetheinephosphotransferase, EC 2.7.8.7
   CoA + apo-ACP -> Adenosine 3-5-bisphosphate + ACP  (cytosol)

13. ATP:pantothenate 4'-phosphotransferase, EC 2.7.1.33
   ATP + PAN -> ADP + 4-phosphopantothenate  (cytosol)

14. phosphopantothenate-cysteine ligase, EC 6.3.2.5
   CTP + L-Cysteine + 4-phosphopantothenate -> PPi + CMP + (R)-4'-Phosphopantothenoyl-L-cysteine  (cytosol)